L-arginine biosynthesis in Pararobbsia alpina

Class: Amino-acid biosynthesis. Proteins placed by automatic annotation (unreviewed entries).

Sub-pathway: N(2)-acetyl-L-ornithine from L-glutamate
Step 1 of 4: amino-acid N-acetyltransferase (EC 2.3.1.1). Genes: argA (LMG28138_03865, A0A6S7CQK5)
  L-glutamate + acetyl-CoA = N-acetyl-L-glutamate + CoA + H(+) [RHEA:24292]
Step 1 of 4: amino-acid N-acetyltransferase (EC 2.3.1.1); glutamate N-acetyltransferase (EC 2.3.1.35). Genes: argJ (LMG28138_00417, A0A6S7ATP9)
  L-glutamate + acetyl-CoA = N-acetyl-L-glutamate + CoA + H(+) [RHEA:24292]
  N(2)-acetyl-L-ornithine + L-glutamate = N-acetyl-L-glutamate + L-ornithine [RHEA:15349]
Step 2 of 4: acetylglutamate kinase (EC 2.7.2.8). Genes: argB (LMG28138_00736, A0A6S7B671)
  N-acetyl-L-glutamate + ATP = N-acetyl-L-glutamyl 5-phosphate + ADP [RHEA:14629]
Step 3 of 4: N-acetyl-gamma-glutamyl-phosphate reductase (EC 1.2.1.38). Genes: argC (LMG28138_05348, A0A6S7BLR2)
  N-acetyl-L-glutamate 5-semialdehyde + phosphate + NADP(+) = N-acetyl-L-glutamyl 5-phosphate + NADPH + H(+) [RHEA:21588]
Step 4 of 4: acetylornithine transaminase (EC 2.6.1.11). Genes: argD (LMG28138_00155, A0A6S7ATC9)
  N(2)-acetyl-L-ornithine + 2-oxoglutarate = N-acetyl-L-glutamate 5-semialdehyde + L-glutamate [RHEA:18049]

Sub-pathway: carbamoyl phosphate from bicarbonate
Step 1 of 1: carbamoyl-phosphate synthase (glutamine-hydrolyzing) (EC 6.3.5.5). Genes: carA_2 (LMG28138_02384, A0A6S7BFP8)
  hydrogencarbonate + L-glutamine + 2 ATP + H2O = carbamoyl phosphate + L-glutamate + 2 ADP + phosphate + 2 H(+) [RHEA:18633]
  L-glutamine + H2O = L-glutamate + NH4(+) [RHEA:15889]
Step 1 of 1: carbamoyl-phosphate synthase (glutamine-hydrolyzing) (EC 6.3.5.5); carbamoyl-phosphate synthase (ammonia) (EC 6.3.4.16). Genes: carB (LMG28138_02385, A0A6S7CSP4)
  hydrogencarbonate + L-glutamine + 2 ATP + H2O = carbamoyl phosphate + L-glutamate + 2 ADP + phosphate + 2 H(+) [RHEA:18633]
  hydrogencarbonate + NH4(+) + 2 ATP = carbamoyl phosphate + 2 ADP + phosphate + 2 H(+) [RHEA:18029]

Sub-pathway: L-arginine from L-ornithine and carbamoyl phosphate
Step 1 of 3: ornithine carbamoyltransferase (EC 2.1.3.3). Genes: argF (LMG28138_00242, A0A6S7AT24)
  carbamoyl phosphate + L-ornithine = L-citrulline + phosphate + H(+) [RHEA:19513]
Step 2 of 3: argininosuccinate synthase (EC 6.3.4.5). Genes: argG (LMG28138_00243, A0A6S7BYK6)
  L-citrulline + L-aspartate + ATP = 2-(N(omega)-L-arginino)succinate + AMP + diphosphate + H(+) [RHEA:10932]
Step 3 of 3: argininosuccinate lyase (EC 4.3.2.1). Genes: argH (LMG28138_00086, A0A6S7CBA2)
  2-(N(omega)-L-arginino)succinate = fumarate + L-arginine [RHEA:24020]
